Organism: Pseudobacter ginsenosidimutans Gsoil 221, genome GCF_007970185.1 (Bacteroidota); 10 of 16 orthologous groups of one pathway present.

- RsmA, 16S rRNA A1518 and A1519 N6-dimethyltransferase RsmA/KsgA/DIM1 (COG0030; EC 2.1.1.182): FSB84_RS09760 (WP_130541743.1, 250 aa)
  adenosine(1518)/adenosine(1519) in 16S rRNA + 4 S-adenosyl-L-methionine = N(6)-dimethyladenosine(1518)/N(6)-dimethyladenosine(1519) in 16S rRNA + 4 S-adenosyl-L-homocysteine + 4 H(+)
- RsmB, 16S rRNA C967 or C1407 C5-methylase, RsmB/RsmF family (COG0144; EC 2.1.1.176): FSB84_RS01100 (WP_130543409.1, 398 aa), FSB84_RS29135 (WP_225979924.1, 330 aa)
  cytidine(967) in 16S rRNA + S-adenosyl-L-methionine = 5-methylcytidine(967) in 16S rRNA + S-adenosyl-L-homocysteine + H(+)
- RsmD, 16S rRNA G966 N2-methylase RsmD (COG0742; EC 2.1.1.171): FSB84_RS19450 (WP_127124445.1, 182 aa)
  guanosine(966) in 16S rRNA + S-adenosyl-L-methionine = N(2)-methylguanosine(966) in 16S rRNA + S-adenosyl-L-homocysteine + H(+)
- RsmE, 16S rRNA U1498 N3-methylase RsmE (COG1385; EC 2.1.1.193): FSB84_RS10950 (WP_130541521.1, 238 aa)
  uridine(1498) in 16S rRNA + S-adenosyl-L-methionine = N(3)-methyluridine(1498) in 16S rRNA + S-adenosyl-L-homocysteine + H(+)
- RsmG, 16S rRNA G527 N7-methylase RsmG (COG0357; EC 2.1.1.170): FSB84_RS11460 (WP_192909909.1, 215 aa)
  guanosine(527) in 16S rRNA + S-adenosyl-L-methionine = N(7)-methylguanosine(527) in 16S rRNA + S-adenosyl-L-homocysteine
- RmsH, 16S rRNA C1402 N4-methylase RsmH (COG0275; EC 2.1.1.199): FSB84_RS11895 (WP_130541324.1, 309 aa)
  cytidine(1402) in 16S rRNA + S-adenosyl-L-methionine = N(4)-methylcytidine(1402) in 16S rRNA + S-adenosyl-L-homocysteine + H(+)
- RsmI, 16S rRNA C1402 (ribose-2'-O) methylase RsmI (COG0313; EC 2.1.1.198): FSB84_RS03525 (WP_130542875.1, 233 aa), FSB84_RS11430 (WP_130541432.1, 221 aa)
  cytidine(1402) in 16S rRNA + S-adenosyl-L-methionine = 2'-O-methylcytidine(1402) in 16S rRNA + S-adenosyl-L-homocysteine + H(+)
- RimM, 16S rRNA maturation factor RimM (COG0806): FSB84_RS03230 (WP_130542929.1, 171 aa)
- RsuA, 16S rRNA U516 or 23S rRNA U2605 pseudouridylate synthase RsuA (COG1187; EC 5.4.99.19): FSB84_RS03180 (WP_225979968.1, 533 aa), FSB84_RS05325 (WP_130542546.1, 196 aa), FSB84_RS17305 (WP_147122247.1, 348 aa)
  uridine(516) in 16S rRNA = pseudouridine(516) in 16S rRNA
- YbeY, 16S rRNA maturation RNase YbeY (COG0319): FSB84_RS06710 (WP_130543206.1, 145 aa)
Not found in this genome: RsmC (COG2813), IMP4 (COG2136), Nop10 (COG2260), Tsr3 (COG2042), GAR1 (COG3277), RlmE (COG0293)

Pathway or system: 16S rRNA modification.
